XMP biosynthesis via de novo pathway in Paraburkholderia acidiphila

Class: Purine metabolism. Proteins placed by automatic annotation (unreviewed entries).

Sub-pathway: XMP from IMP
Step 1 of 1: IMP dehydrogenase (EC 1.1.1.205). Genes: guaB (FAZ97_06420, A0A7Z2J8L9)
  IMP + NAD(+) + H2O = XMP + NADH + H(+) [RHEA:11708]
